Pathway: Pyruvate metabolism - Sarcophilus harrisii (Tasmanian devil)
KEGG pathway shr00620
Organism: Sarcophilus harrisii (Tasmanian devil) (Eukaryotes > Animals > Mammals > other Metatheria)
Genes are placed on KEGG's reference pathway by orthology. The organism may not use every step.
Class: Metabolism > Carbohydrate metabolism

Pyruvate oxidation, pyruvate => acetyl-CoA (module M00307, complete in this genome):
Step 1: Pyruvate + Thiamin diphosphate => 2-(alpha-Hydroxyethyl)thiamine diphosphate. Pyruvate + Thiamin diphosphate <=> 2-(alpha-Hydroxyethyl)thiamine diphosphate + CO2 (R00014, EC 1.2.4.1). Catalysed by pyruvate dehydrogenase E1 component subunit alpha: 100927518, PDHA1 (100930689); pyruvate dehydrogenase E1 component subunit beta: PDHB (100923058).
Step 2: 2-(alpha-Hydroxyethyl)thiamine diphosphate + Enzyme N6-(lipoyl)lysine <=> [Dihydrolipoyllysine-residue acetyltransferase] S-acetyldihydrolipoyllysine + Thiamin diphosphate (R03270, EC 1.2.4.1). Catalysed by pyruvate dehydrogenase E1 component subunit alpha: 100927518, PDHA1; pyruvate dehydrogenase E1 component subunit beta: PDHB.
Step 3: [Dihydrolipoyllysine-residue acetyltransferase] S-acetyldihydrolipoyllysine <=> Acetyl-CoA + Enzyme N6-(dihydrolipoyl)lysine. Acetyl-CoA + Enzyme N6-(dihydrolipoyl)lysine <=> CoA + [Dihydrolipoyllysine-residue acetyltransferase] S-acetyldihydrolipoyllysine (R02569, EC 2.3.1.12). Catalysed by pyruvate dehydrogenase E2 component (dihydrolipoyllysine-residue acetyltransferase): DLAT (100921242).
Alternative to steps 1-3: Pyruvate => Acetyl-CoA. Pyruvate + CoA + NAD+ <=> Acetyl-CoA + CO2 + NADH + H+ (R00209, EC 1.2.1.104). Catalysed by pyruvate dehydrogenase E1 component subunit alpha: 100927518, PDHA1; pyruvate dehydrogenase E1 component subunit beta: PDHB; dihydrolipoyl dehydrogenase: DLD (100928831); pyruvate dehydrogenase E2 component (dihydrolipoyllysine-residue acetyltransferase): DLAT.
Step 4: Enzyme N6-(dihydrolipoyl)lysine <=> Enzyme N6-(lipoyl)lysine. Enzyme N6-(dihydrolipoyl)lysine + NAD+ <=> Enzyme N6-(lipoyl)lysine + NADH + H+ (R07618, EC 1.8.1.4). Catalysed by dihydrolipoyl dehydrogenase: DLD.

Further reactions:
(S)-Malate <=> Pyruvate + CO2. (S)-Malate + NADP+ <=> Pyruvate + CO2 + NADPH + H+ (R00216, EC 1.1.1.40). Catalysed by malate dehydrogenase (oxaloacetate-decarboxylating)(NADP+): ME3 (100920021), ME1 (100927359).
Oxaloacetate <=> (S)-Malate. (S)-Malate + NAD+ <=> Oxaloacetate + NADH + H+ (R00342, EC 1.1.1.37). Catalysed by malate dehydrogenase: MDH1 (100925139); malate dehydrogenase: MDH2 (100927693).
Phosphoenolpyruvate => Pyruvate. ATP + Pyruvate <=> ADP + Phosphoenolpyruvate (R00200, EC 2.7.1.40). Catalysed by pyruvate kinase: PKM (100933765); pyruvate kinase isozymes R/L: PKLR (100930790).
Acetyl phosphate => Acetate. Acetyl phosphate + H2O <=> Acetate + Orthophosphate (R00317, EC 3.6.1.7). Catalysed by acylphosphatase: ACYP2 (100914000), ACYP1 (100930655).
Acetyl-CoA => Acetate. Acetyl-CoA + H2O <=> CoA + Acetate (R00227, EC 3.1.2.1). Catalysed by acetyl-CoA hydrolase: ACOT12 (100919572).
Acetate <=> Acetyl adenylate. ATP + Acetate <=> Diphosphate + Acetyl adenylate (R00316, EC 6.2.1.1). Catalysed by acetyl-CoA synthetase: ACSS1 (100922692), ACSS2 (100929111).
Acetyl adenylate <=> Acetyl-CoA. Acetyl adenylate + CoA <=> AMP + Acetyl-CoA (R00236, EC 6.2.1.1). Catalysed by acetyl-CoA synthetase: ACSS1, ACSS2.
Acetyl-CoA => Acetoacetyl-CoA. 2 Acetyl-CoA <=> CoA + Acetoacetyl-CoA (R00238, EC 2.3.1.9). Catalysed by acetyl-CoA C-acetyltransferase: ACAT2 (100913429), ACAT1 (100925426).
(S)-Malate <=> Pyruvate. (S)-Malate + NAD+ <=> Pyruvate + CO2 + NADH + H+ (R00214, EC 1.1.1.38). Catalysed by malate dehydrogenase (oxaloacetate-decarboxylating): ME2 (100920433).
Pyruvate => Oxaloacetate. ATP + Pyruvate + HCO3- <=> ADP + Orthophosphate + Oxaloacetate (R00344, EC 6.4.1.1). Catalysed by pyruvate carboxylase: PC (100925818).
Acetyl-CoA => Malonyl-CoA. ATP + Acetyl-CoA + HCO3- <=> ADP + Orthophosphate + Malonyl-CoA (R00742, EC 6.4.1.2). Catalysed by acetyl-CoA carboxylase / biotin carboxylase 2: ACACB (100932425); acetyl-CoA carboxylase / biotin carboxylase 1: ACACA (100934099).
(R)-Lactate => Pyruvate. (R)-Lactate + 2 Ferricytochrome c <=> Pyruvate + 2 Ferrocytochrome c + 2 H+ (R00197, EC 1.1.2.4). Catalysed by D-lactate dehydrogenase (cytochrome): LDHD (100931977).
Phosphoenolpyruvate => Pyruvate. Nucleoside triphosphate + Pyruvate <=> NDP + Phosphoenolpyruvate (R02320, EC 2.7.1.40). Catalysed by pyruvate kinase: PKM; pyruvate kinase isozymes R/L: PKLR.
Oxaloacetate <=> Phosphoenolpyruvate. GTP + Oxaloacetate <=> GDP + Phosphoenolpyruvate + CO2 (R00431, EC 4.1.1.32). Catalysed by phosphoenolpyruvate carboxykinase (GTP): PCK2 (100927720), PCK1 (100933453).
Oxaloacetate <=> Phosphoenolpyruvate. ITP + Oxaloacetate <=> IDP + Phosphoenolpyruvate + CO2 (R00726, EC 4.1.1.32). Catalysed by phosphoenolpyruvate carboxykinase (GTP): PCK2, PCK1.
(S)-Malate <=> Fumarate. (S)-Malate <=> Fumarate + H2O (R01082, EC 4.2.1.2). Catalysed by fumarate hydratase, class II: FH (100915344).
(S)-Lactate <=> Pyruvate. (S)-Lactate + NAD+ <=> Pyruvate + NADH + H+ (R00703, EC 1.1.1.27). Catalysed by L-lactate dehydrogenase: LDHA (100914404), LDHB (100921712), 100922669, 100922932.
Ethanol <=> Acetaldehyde. Ethanol + NADP+ <=> Acetaldehyde + NADPH + H+ (R00746, EC 1.1.1.2). Catalysed by alcohol dehydrogenase (NADP+): AKR1A1 (100933920).
Acetaldehyde <=> Acetate. Acetaldehyde + NAD+ + H2O <=> Acetate + NADH + H+ (R00710, EC 1.2.1.3). Catalysed by aldehyde dehydrogenase (NAD+): 100913771, ALDH2 (100918959), ALDH16A1 (100926226), ALDH1B1 (100931027), ALDH3A2 (100935241); aldehyde dehydrogenase family 9 member A1: ALDH9A1 (100932529); aldehyde dehydrogenase family 7 member A1: ALDH7A1 (100930576).
Ethanol <=> Acetaldehyde. Ethanol + NAD+ <=> Acetaldehyde + NADH + H+ (R00754, EC 1.1.1.1). Catalysed by S-(hydroxymethyl)glutathione dehydrogenase / alcohol dehydrogenase: 100921013; alcohol dehydrogenase 1/7: 100920753, 100926600, 100927969, 100928233.
(R)-S-Lactoylglutathione => (R)-Lactate. (R)-S-Lactoylglutathione + H2O <=> Glutathione + (R)-Lactate (R01736, EC 3.1.2.6). Catalysed by hydroxyacylglutathione hydrolase: HAGH (100916092).
(R)-Lactaldehyde <=> Methylglyoxal. (R)-Lactaldehyde + NAD+ <=> Methylglyoxal + NADH + H+ (R02527, EC 1.1.1.79). Catalysed by glyoxylate/hydroxypyruvate reductase: GRHPR (100928696).
(R)-S-Lactoylglutathione <=> Methylglyoxal. (R)-S-Lactoylglutathione <=> Glutathione + Methylglyoxal (R02530, EC 4.4.1.5). Catalysed by lactoylglutathione lyase: GLO1 (100931508).

Other genes on the map:
PDHX (100929357): pyruvate dehydrogenase protein X component, mitochondrial [K13997]

Compounds on the reference map, across all species:
Pyruvate; Acetyl-CoA; Acetate; Oxaloacetate; Succinate; Formate; Thiamin diphosphate; Phosphoenolpyruvate; Malonyl-CoA; Acetaldehyde; Fumarate; (S)-Malate; (S)-Lactate; Acetyl phosphate; (R)-Lactate; Acetoacetyl-CoA; (S)-Lactaldehyde; Ethanol; Methylglyoxal; (R)-Lactaldehyde; (R)-2-Hydroxybutane-1,2,4-tricarboxylate; (R)-2-Ethylmalate; alpha-Isopropylmalate; Acetylenedicarboxylate; (R)-S-Lactoylglutathione; 2-Hydroxyethylenedicarboxylate; 2-(alpha-Hydroxyethyl)thiamine diphosphate; Acetyl adenylate; 2-Propylmalate; Enzyme N6-(lipoyl)lysine; Enzyme N6-(dihydrolipoyl)lysine; [Dihydrolipoyllysine-residue acetyltransferase] S-acetyldihydrolipoyllysine

Modules complete in this genome:
Pyruvate oxidation, pyruvate => acetyl-CoA (M00307)

Related pathways:
Glycolysis / Gluconeogenesis; Citrate cycle (TCA cycle); Fatty acid biosynthesis; Alanine, aspartate and glutamate metabolism; Glycine, serine and threonine metabolism; Valine, leucine and isoleucine biosynthesis; Glyoxylate and dicarboxylate metabolism; Propanoate metabolism; Butanoate metabolism; Nicotinate and nicotinamide metabolism
